Organism: Kozakia baliensis DSM 14400, genome GCF_001787335.1 (Alphaproteobacteria); 2 of 3 orthologous groups of one pathway present.

- LipA, Lipoate synthase (COG0320; EC 2.8.1.8): A0U89_RS06680 (WP_083278358.1, 326 aa)
- LipB, Lipoate-protein ligase B (COG0321; EC 2.3.1.181): A0U89_RS07690 (WP_070402735.1, 249 aa)
Not found in this genome: LplA (COG0095)

Pathway or system: Lipoate biosynthesis.
